One subsystem of EMBL GEMs Tepidimonas fonticaldi PL17, a genome-scale metabolic model of Tepidimonas fonticaldi PL17: 30 reactions and 21 genes.
The model file names no subsystems; reactions are grouped by the subsystem or pathway that their identifiers have in BiGG, VMH, KEGG or MetaCyc, so a group may be only a fragment of its pathway.

1. Murein D,D-endopeptidase (murein5px4p) (periplasm)
   H2O + Two disacharide linked murein units, pentapeptide crosslinked tetrapeptide (A2pm->D-ala) (middle of chain) → Two linked disacharide pentapeptide and tetrapeptide murein units (uncrosslinked, middle of chain)  (periplasm)
   Genes: WP_068608266.1 or WP_068609427.1

2. Murein D,D-endopeptidase (murein4px4px4p) (periplasm)
   H2O + Three disacharide linked murein units (tetrapeptide crosslinked tetrapeptide (A2pm->D-ala) & tetrapeptide corsslinked tetrapeptide (A2pm->D-ala)) (middle of chain) → Three disacharide linked murein units (tetrapeptide crosslinked tetrapeptide (A2pm->D-ala), one uncrosslinked tetrapaptide) (middle of chain)  (periplasm)
   Genes: WP_068608266.1 or WP_068609427.1

3. Murein lytic transglycosylase (murein4px4p4p) (periplasm)
   Three disacharide linked murein units (tetrapeptide crosslinked tetrapeptide (A2pm->D-ala), one uncrosslinked tetrapaptide) (middle of chain) → N-Acetyl-D-glucosamine(anhydrous)N-Acetylmuramyl-tetrapeptide + Two disacharide linked murein units, tetrapeptide corsslinked tetrapeptide (A2pm->D-ala) (middle of chain)  (periplasm)
   Genes: WP_068606553.1 or WP_068609076.1 or WP_068610161.1 or WP_082955303.1 or WP_082955364.1 or WP_082955466.1 or WP_082955581.1

4. N-Acetyl-D-glucosamine(anhydrous)N-Acetylmuramyl-tetrapeptide amidase (periplasm)
   N-Acetyl-D-glucosamine(anhydrous)N-Acetylmuramyl-tetrapeptide + H2O → L-alanine-D-glutamate-meso-2,6-diaminoheptanedioate-D-alanine + N-Acetyl-D-glucosamine(anhydrous)N-Acetylmuramic acid  (periplasm)
   Genes: WP_068610737.1

5. Tetrapeptide L,D-carboxypeptidase (periplasm)
   L-alanine-D-glutamate-meso-2,6-diaminoheptanedioate-D-alanine + H2O → L-alanine-D-glutamate-meso-2,6-diaminoheptanedioate + D-Alanine  (periplasm)

6. Tripeptide (LalaDgluMdap) transport via ABC system (periplasm)
   ATP [cytosol] + H2O [cytosol] + L-alanine-D-glutamate-meso-2,6-diaminoheptanedioate [periplasm] → L-alanine-D-glutamate-meso-2,6-diaminoheptanedioate [cytosol] + ADP [cytosol] + H+ [cytosol] + Phosphate [cytosol]

7. UDP-N-acetylmuramate:L-alanyl-gamma-D-glutamyl-meso-diaminopimelate ligase
   L-alanine-D-glutamate-meso-2,6-diaminoheptanedioate + ATP + UDP-N-acetylmuramate → ADP + H+ + Phosphate + UDP-N-acetylmuramoyl-L-alanyl-D-gamma-glutamyl-meso-2,6-diaminopimelate  (cytosol)
   Genes: WP_068606788.1

8. GlcNAc-anhMurNAc transport in via proton symport (periplasm)
   N-Acetyl-D-glucosamine(anhydrous)N-Acetylmuramic acid [periplasm] + H+ [periplasm] → N-Acetyl-D-glucosamine(anhydrous)N-Acetylmuramic acid [cytosol] + H+ [cytosol]
   Genes: WP_082955591.1

9. N-Acetyl-D-glucosamine(anhydrous)N-Acetylmuramyl beta -1,4-N-acetylglucosaminidase
   N-Acetyl-D-glucosamine(anhydrous)N-Acetylmuramic acid + H2O → N-Acetyl-D-glucosamine + 1,6-anhydrous-N-Acetylmuramate  (cytosol)
   Genes: WP_068606640.1

10. N-acetylglucosamine kinase, EC 2.7.1.59
   N-Acetyl-D-glucosamine + ATP → N-Acetyl-D-glucosamine 6-phosphate + ADP + H+  (cytosol)

11. 1,6-anhydrous-N-Acetylmuramate kinase
   1,6-anhydrous-N-Acetylmuramate + ATP + H2O → N-acetylmuramate 6-phosphate + ADP + H+  (cytosol)
   Genes: WP_068606793.1

12. GlcNAc-anhMurNAc tetrapeptide transport in via proton symport (periplasm)
   N-Acetyl-D-glucosamine(anhydrous)N-Acetylmuramyl-tetrapeptide [periplasm] + H+ [periplasm] → N-Acetyl-D-glucosamine(anhydrous)N-Acetylmuramyl-tetrapeptide [cytosol] + H+ [cytosol]
   Genes: WP_082955591.1

13. N-Acetyl-D-glucosamine(anhydrous)N-Acetylmuramyl-tetrapeptide amidase
   N-Acetyl-D-glucosamine(anhydrous)N-Acetylmuramyl-tetrapeptide + H2O → L-alanine-D-glutamate-meso-2,6-diaminoheptanedioate-D-alanine + N-Acetyl-D-glucosamine(anhydrous)N-Acetylmuramic acid  (cytosol)
   Genes: WP_068608486.1

14. Tetrapeptide L,D-carboxypeptidase
   L-alanine-D-glutamate-meso-2,6-diaminoheptanedioate-D-alanine + H2O → L-alanine-D-glutamate-meso-2,6-diaminoheptanedioate + D-Alanine  (cytosol)
   Genes: WP_068609591.1

15. UDP-N-acetylmuramate:L-alanyl-gamma-D-glutamyl-meso-diaminopimelate-D-alanine ligase
   L-alanine-D-glutamate-meso-2,6-diaminoheptanedioate-D-alanine + ATP + UDP-N-acetylmuramate → ADP + H+ + Phosphate + UDP-N-acetylmuramoyl-L-alanyl-D-gamma-glutamyl-meso-2,6-diaminopimelate-D-alanine  (cytosol)
   Genes: WP_068606788.1

16. UDP-N-acetylmuramoyl-L-alanyl-D-gamma-glutamyl-meso-2,6-diaminopimelate-D-alanine L,D-carboxypeptidase
   H2O + UDP-N-acetylmuramoyl-L-alanyl-D-gamma-glutamyl-meso-2,6-diaminopimelate-D-alanine → D-Alanine + UDP-N-acetylmuramoyl-L-alanyl-D-gamma-glutamyl-meso-2,6-diaminopimelate  (cytosol)
   Genes: WP_068609591.1

17. N-Acetyl-D-glucosamine(anhydrous)N-Acetylmuramyl-tetrapeptide L,D-carboxypeptidase
   N-Acetyl-D-glucosamine(anhydrous)N-Acetylmuramyl-tetrapeptide + H2O → D-Alanine + N-Acetyl-D-glucosamine(anhydrous)N-Acetylmuramyl-tripeptide  (cytosol)
   Genes: WP_068609591.1

18. N-Acetyl-D-glucosamine(anhydrous)N-Acetylmuramyl-tripeptide amidase
   N-Acetyl-D-glucosamine(anhydrous)N-Acetylmuramyl-tripeptide + H2O → L-alanine-D-glutamate-meso-2,6-diaminoheptanedioate + N-Acetyl-D-glucosamine(anhydrous)N-Acetylmuramic acid  (cytosol)
   Genes: WP_068608486.1

19. N-Acetyl-D-glucosamine(anhydrous)N-Acetylmuramyl-tripeptide beta -1,4-N-acetylglucosaminidase
   N-Acetyl-D-glucosamine(anhydrous)N-Acetylmuramyl-tripeptide + H2O → N-Acetyl-D-glucosamine + 1,6-anhydrous-N-Acetylmuramyl-tripeptide  (cytosol)
   Genes: WP_068606640.1

20. Anhydrous-N-Acetylmuramyl-tripeptide amidase
   1,6-anhydrous-N-Acetylmuramyl-tripeptide + H2O → L-alanine-D-glutamate-meso-2,6-diaminoheptanedioate + 1,6-anhydrous-N-Acetylmuramate  (cytosol)
   Genes: WP_068608486.1

21. N-Acetyl-D-glucosamine(anhydrous)N-Acetylmuramyl-tetrapeptide beta -1,4-N-acetylglucosaminidase
   N-Acetyl-D-glucosamine(anhydrous)N-Acetylmuramyl-tetrapeptide + H2O → N-Acetyl-D-glucosamine + 1,6-anhydrous-N-Acetylmuramyl-tetrapeptide  (cytosol)
   Genes: WP_068606640.1

22. Anhydrous-N-Acetylmuramyl-tetrapeptide amidase
   1,6-anhydrous-N-Acetylmuramyl-tetrapeptide + H2O → L-alanine-D-glutamate-meso-2,6-diaminoheptanedioate-D-alanine + 1,6-anhydrous-N-Acetylmuramate  (cytosol)
   Genes: WP_068608486.1

23. Anhydrous-N-Acetylmuramyl-tetrapeptide L,D-carboxypeptidase
   1,6-anhydrous-N-Acetylmuramyl-tetrapeptide + H2O → D-Alanine + 1,6-anhydrous-N-Acetylmuramyl-tripeptide  (cytosol)
   Genes: WP_068609591.1

24. Murein D,D-endopeptidase (murein4px4p) (periplasm)
   H2O + Two disacharide linked murein units, tetrapeptide corsslinked tetrapeptide (A2pm->D-ala) (middle of chain) → Two linked disacharide tetrapeptide murein units (uncrosslinked, middle of chain)  (periplasm)
   Genes: WP_068608266.1 or WP_068609427.1

25. Murein lytic transglycosylase (murein4p4p) (periplasm)
   Two linked disacharide tetrapeptide murein units (uncrosslinked, middle of chain) → 2 N-Acetyl-D-glucosamine(anhydrous)N-Acetylmuramyl-tetrapeptide  (periplasm)
   Genes: WP_068606553.1 or WP_068609076.1 or WP_068610161.1 or WP_082955303.1 or WP_082955364.1 or WP_082955466.1 or WP_082955581.1

26. Murein L,D-endopeptidase (murein5px3p) (periplasm)
   H2O + Two disacharide linked murein units, pentapeptide corsslinked tripeptide (A2pm->A2pm) (middle of chain) → Two linked disacharide pentapeptide and tripeptide murein units (uncrosslinked, middle of chain)  (periplasm)
   Genes: WP_068606779.1 or WP_068610383.1 or WP_068610423.1 or WP_082955314.1 or WP_082955550.1

27. Murein lytic transglycosylase (murein4p3p) (periplasm)
   Two linked disacharide tetrapeptide and tripeptide murein units (uncrosslinked, middle of chain) → N-Acetyl-D-glucosamine(anhydrous)N-Acetylmuramyl-tripeptide + N-Acetyl-D-glucosamine(anhydrous)N-Acetylmuramyl-tetrapeptide  (periplasm)
   Genes: WP_068606553.1 or WP_068609076.1 or WP_068610161.1 or WP_082955303.1 or WP_082955364.1 or WP_082955466.1 or WP_082955581.1

28. N-Acetyl-D-glucosamine(anhydrous)N-Acetylmuramyl-tripeptide amidase (periplasm)
   N-Acetyl-D-glucosamine(anhydrous)N-Acetylmuramyl-tripeptide + H2O → L-alanine-D-glutamate-meso-2,6-diaminoheptanedioate + N-Acetyl-D-glucosamine(anhydrous)N-Acetylmuramic acid  (periplasm)
   Genes: WP_068610737.1

29. GlcNAc-anhMurNAc tripeptide transport in via proton symport (periplasm)
   N-Acetyl-D-glucosamine(anhydrous)N-Acetylmuramyl-tripeptide [periplasm] + H+ [periplasm] → N-Acetyl-D-glucosamine(anhydrous)N-Acetylmuramyl-tripeptide [cytosol] + H+ [cytosol]
   Genes: WP_082955591.1

30. Murein lytic transglycosylase (murein3p3p) (periplasm)
   Two linked disacharide tripeptide murein units (uncrosslinked, middle of chain) → 2 N-Acetyl-D-glucosamine(anhydrous)N-Acetylmuramyl-tripeptide  (periplasm)
   Genes: WP_068606553.1 or WP_068609076.1 or WP_068610161.1 or WP_082955303.1 or WP_082955364.1 or WP_082955466.1 or WP_082955581.1

Subsystem: Murein Recycling